Chorismate biosynthesis in Salmonella enterica subsp. enterica serovar Typhi

Class: Metabolic intermediate biosynthesis. Proteins placed by automatic annotation (unreviewed entries).

Sub-pathway: chorismate from D-erythrose 4-phosphate and phosphoenolpyruvate
Step 1 of 7: 3-deoxy-7-phosphoheptulonate synthase (EC 2.5.1.54). Genes: aroG (t2118, Q8Z8B5)
  D-erythrose 4-phosphate + phosphoenolpyruvate + H2O = 7-phospho-2-dehydro-3-deoxy-D-arabino-heptonate + phosphate [RHEA:14717]

Not placed at a step:
Other members. Genes: aroC (Q8GKZ4)
